L-histidine degradation into L-glutamate in Dickeya aquatica

Class: Amino-acid degradation. Proteins placed by automatic annotation (unreviewed entries).

Sub-pathway: N-formimidoyl-L-glutamate from L-histidine
Step 1 of 3: histidine ammonia-lyase (EC 4.3.1.3). Genes: hutH (DAQ1742_01179, A0A375A846)
  L-histidine = trans-urocanate + NH4(+) [RHEA:21232]
Step 2 of 3: urocanate hydratase (EC 4.2.1.49). Genes: hutU (DAQ1742_01180, A0A375A884)
  4-imidazolone-5-propanoate = trans-urocanate + H2O [RHEA:13101]
Step 3 of 3: imidazolonepropionase (EC 3.5.2.7). Genes: hutI (DAQ1742_01173, A0A375A8F2)
  4-imidazolone-5-propanoate + H2O = N-formimidoyl-L-glutamate [RHEA:23660]
